One subsystem of EMBL GEMs Desulfovibrio vulgaris str Hildenborough, a genome-scale metabolic model of Desulfovibrio vulgaris str Hildenborough: 11 reactions and 14 genes.
The model file names no subsystems; reactions are grouped by the subsystem or pathway that their identifiers have in BiGG, VMH, KEGG or MetaCyc, so a group may be only a fragment of its pathway.

reaction | equation | compartment | EC | gene rule | PMID
Murein D,D-endopeptidase (murein4px4px4p) (periplasm) | H2O + Three disacharide linked murein units (tetrapeptide crosslinked tetrapeptide (A2pm->D-ala) & tetrapeptide corsslinked tetrapeptide (A2pm->D-ala)) (middle of chain) => Three disacharide linked murein units (tetrapeptide crosslinked tetrapeptide (A2pm->D-ala), one uncrosslinked tetrapaptide) (middle of chain) | periplasm | - | - | -
Murein lytic transglycosylase (murein4px4p4p) (periplasm) | Three disacharide linked murein units (tetrapeptide crosslinked tetrapeptide (A2pm->D-ala), one uncrosslinked tetrapaptide) (middle of chain) => N-Acetyl-D-glucosamine(anhydrous)N-Acetylmuramyl-tetrapeptide + Two disacharide linked murein units, tetrapeptide corsslinked tetrapeptide (A2pm->D-ala) (middle of chain) | periplasm | - | YP_009165.1 or YP_009266.1 or YP_009899.1 or YP_010108.1 or YP_010483.1 or YP_010755.1 or YP_011415.1 or YP_012415.1 | -
N-Acetyl-D-glucosamine(anhydrous)N-Acetylmuramyl-tetrapeptide amidase (periplasm) | N-Acetyl-D-glucosamine(anhydrous)N-Acetylmuramyl-tetrapeptide + H2O => L-alanine-D-glutamate-meso-2,6-diaminoheptanedioate-D-alanine + N-Acetyl-D-glucosamine(anhydrous)N-Acetylmuramic acid | periplasm | - | YP_011584.1 | -
Tetrapeptide L,D-carboxypeptidase (periplasm) | L-alanine-D-glutamate-meso-2,6-diaminoheptanedioate-D-alanine + H2O => L-alanine-D-glutamate-meso-2,6-diaminoheptanedioate + D-Alanine | periplasm | - | - | -
Murein D,D-endopeptidase (murein4px4p) (periplasm) | H2O + Two disacharide linked murein units, tetrapeptide corsslinked tetrapeptide (A2pm->D-ala) (middle of chain) => Two linked disacharide tetrapeptide murein units (uncrosslinked, middle of chain) | periplasm | - | - | -
Murein lytic transglycosylase (murein4p4p) (periplasm) | Two linked disacharide tetrapeptide murein units (uncrosslinked, middle of chain) => 2 N-Acetyl-D-glucosamine(anhydrous)N-Acetylmuramyl-tetrapeptide | periplasm | - | YP_009165.1 or YP_009266.1 or YP_009899.1 or YP_010108.1 or YP_010483.1 or YP_010755.1 or YP_011415.1 or YP_012415.1 | -
Murein L,D-endopeptidase (murein3px3p) (periplasm) | H2O + Two disacharide linked murein units, tripeptide crosslinked tripeptide (A2pm->A2pm) (middle of chain) => Two linked disacharide tripeptide murein units (uncrosslinked, middle of chain) | periplasm | - | YP_009740.1 or YP_010649.1 or YP_010797.1 or YP_012359.1 or YP_012604.1 | -
Murein lytic transglycosylase (murein3p3p) (periplasm) | Two linked disacharide tripeptide murein units (uncrosslinked, middle of chain) => 2 N-Acetyl-D-glucosamine(anhydrous)N-Acetylmuramyl-tripeptide | periplasm | - | YP_009165.1 or YP_009266.1 or YP_009899.1 or YP_010108.1 or YP_010483.1 or YP_010755.1 or YP_011415.1 or YP_012415.1 | -
N-Acetyl-D-glucosamine(anhydrous)N-Acetylmuramyl-tripeptide amidase (periplasm) | N-Acetyl-D-glucosamine(anhydrous)N-Acetylmuramyl-tripeptide + H2O => L-alanine-D-glutamate-meso-2,6-diaminoheptanedioate + N-Acetyl-D-glucosamine(anhydrous)N-Acetylmuramic acid | periplasm | - | YP_011584.1 | -
Murein L,D-endopeptidase (murein5px3p) (periplasm) | H2O + Two disacharide linked murein units, pentapeptide corsslinked tripeptide (A2pm->A2pm) (middle of chain) => Two linked disacharide pentapeptide and tripeptide murein units (uncrosslinked, middle of chain) | periplasm | - | YP_009740.1 or YP_010649.1 or YP_010797.1 or YP_012359.1 or YP_012604.1 | -
Murein lytic transglycosylase (murein4p3p) (periplasm) | Two linked disacharide tetrapeptide and tripeptide murein units (uncrosslinked, middle of chain) => N-Acetyl-D-glucosamine(anhydrous)N-Acetylmuramyl-tripeptide + N-Acetyl-D-glucosamine(anhydrous)N-Acetylmuramyl-tetrapeptide | periplasm | - | YP_009165.1 or YP_009266.1 or YP_009899.1 or YP_010108.1 or YP_010483.1 or YP_010755.1 or YP_011415.1 or YP_012415.1 | -

Genes: YP_011584.1, YP_009740.1, YP_010649.1, YP_010797.1, YP_012359.1, YP_012604.1, YP_009165.1, YP_009266.1, YP_009899.1, YP_010108.1, YP_010483.1, YP_010755.1, YP_011415.1, YP_012415.1

Subsystem: Murein Recycling